272917.10 (emmamglass/ProbioticsAndWomensHealth): D-Alanine metabolism
Organism: Planococcus chinensis
4 reactions and 7 genes.
The model file names no subsystems; reactions are grouped by the subsystem or pathway that their identifiers have in BiGG, VMH, KEGG or MetaCyc, so a group may be only a fragment of its pathway.
The model names genes by KEGG entries, such as pana:BBH88_00215. These are probably homologs, not this organism's own genes.

- L-Alanine <=> D-Alanine in the cytosol. ALAR (EC 5.1.1.1), encoded by pana:BBH88_00215 or rrs:RoseRS_2559.
- D-Alanine + (Ribitol phosphate)n + ATP <=> O-D-Alanyl-poly(ribitol phosphate) + PPi + AMP + H+ in the cytosol. D-Alanine:poly(ribitol phosphate) ligase (AMP-forming) (EC 6.1.1.13), encoded by pgq:FK545_10525 or pgq:FK545_10535.
- ATP + 2 D-Alanine => ADP + Phosphate + H+ + Ala-Ala in the cytosol. ALAALAr (EC 6.3.2.4), encoded by ncl:C5F47_07265 or pgq:FK545_10190.
- 2-Oxoglutarate + D-Alanine <=> D-Glutamate + Pyruvate in the cytosol. D-Alanine Aminotransferase (EC 2.6.1.21), encoded by prt:AUC31_03770.

Genes: pgq:FK545_10525, pgq:FK545_10535, ncl:C5F47_07265, pgq:FK545_10190, prt:AUC31_03770, pana:BBH88_00215, rrs:RoseRS_2559